CTP biosynthesis via de novo pathway in Halobacillus karajensis

Class: Pyrimidine metabolism. Proteins placed by automatic annotation (unreviewed entries).

Sub-pathway: UDP from UMP (UMPK route)
Step 1 of 1: UMP kinase (EC 2.7.4.22). Genes: pyrH (BN983_00378, A0A024P1Z4)
  UMP + ATP = UDP + ADP [RHEA:24400]

Sub-pathway: CTP from UDP
Step 2 of 2: CTP synthase (glutamine hydrolyzing) (EC 6.3.4.2). Genes: pyrG (BN983_01341, A0A024P561)
  UTP + L-glutamine + ATP + H2O = CTP + L-glutamate + ADP + phosphate + 2 H(+) [RHEA:26426]
  UTP + NH4(+) + ATP = CTP + ADP + phosphate + 2 H(+) [RHEA:16597]
  L-glutamine + H2O = L-glutamate + NH4(+) [RHEA:15889]
